(R,R)-butane-2,3-diol biosynthesis in Exserohilum turcica Et28A

Class: Polyol metabolism. Proteins placed by automatic annotation (unreviewed entries).

Sub-pathway: (R,R)-butane-2,3-diol from pyruvate
Step 2 of 3: acetolactate decarboxylase (EC 4.1.1.5). Genes: SETTUDRAFT_155529 (R0K7J1)
  (2S)-2-acetolactate + H(+) = (R)-acetoin + CO2 [RHEA:21580]
